Organism: Nicotiana sylvestris
Source: PlantRegMap

Genes with the motif in their promoter (404):
LOC104209965, LOC104210118, LOC104210157, LOC104210347, LOC104210410, LOC104210687, LOC104210747, LOC104210802, LOC104210911, LOC104210966, LOC104211196, LOC104211280, LOC104211292, LOC104211551, LOC104211597, LOC104211791, LOC104211915, LOC104211949, LOC104212159, LOC104212172, LOC104212245, LOC104212247, LOC104212258, LOC104212277, LOC104212308,
LOC104212505, LOC104212554, LOC104212825, LOC104212839, LOC104212936, LOC104212952, LOC104213045, LOC104213064, LOC104213135, LOC104213274, LOC104213427, LOC104213513, LOC104213675, LOC104213855, LOC104213892, LOC104214142, LOC104214218, LOC104214342, LOC104214360, LOC104214373, LOC104214475, LOC104214571, LOC104214666, LOC104214840, LOC104215029,
LOC104215106, LOC104215122, LOC104215264, LOC104215281, LOC104215335, LOC104215336, LOC104215338, LOC104215376, LOC104215555, LOC104215894, LOC104215895, LOC104215925, LOC104216012, LOC104216034, LOC104216182, LOC104216290, LOC104216449, LOC104216527, LOC104216753, LOC104216899, LOC104216956, LOC104216957, LOC104217483, LOC104217522, LOC104217650,
LOC104217784, LOC104217848, LOC104218124, LOC104218368, LOC104218404, LOC104218508, LOC104218515, LOC104218575, LOC104218619, LOC104218664, LOC104218685, LOC104218732, LOC104218908, LOC104218966, LOC104218982, LOC104218998, LOC104219217, LOC104219289, LOC104219575, LOC104219581, LOC104219717, LOC104219721, LOC104219777, LOC104219794, LOC104219817,
LOC104219947, LOC104220035, LOC104220245, LOC104220325, LOC104220391, LOC104220476, LOC104220581, LOC104220665, LOC104220944, LOC104221004, LOC104221043, LOC104221187, LOC104221212, LOC104221368, LOC104221402, LOC104221406, LOC104221447, LOC104221655, LOC104221805, LOC104221900, LOC104221944, LOC104221972, LOC104222182, LOC104222220, LOC104222222,
LOC104222225, LOC104222267, LOC104222268, LOC104222482, LOC104222601, LOC104222634, LOC104222655, LOC104222680, LOC104222693, LOC104222769, LOC104223584, LOC104223724, LOC104223760, LOC104223880, LOC104223951, LOC104224148, LOC104224180, LOC104224203, LOC104224271, LOC104224389, LOC104224611, LOC104224612, LOC104224760, LOC104224815, LOC104224823,
LOC104224828, LOC104224855, LOC104225053, LOC104225068, LOC104225159, LOC104225205, LOC104225286, LOC104225342, LOC104225349, LOC104225473, LOC104225565, LOC104225654, LOC104225656, LOC104225754, LOC104225948, LOC104226319, LOC104226324, LOC104226555, LOC104226882, LOC104226974, LOC104227097, LOC104227106, LOC104227195, LOC104227390, LOC104227479,
LOC104227482, LOC104227497, LOC104227550, LOC104227646, LOC104227682, LOC104227838, LOC104227875, LOC104227940, LOC104227996, LOC104228059, LOC104228538, LOC104228559, LOC104228935, LOC104229087, LOC104229168, LOC104229197, LOC104229237, LOC104229413, LOC104229450, LOC104229479, LOC104229801, LOC104229811, LOC104229840, LOC104229871, LOC104229969,
LOC104230065, LOC104230138, LOC104230172, LOC104230178, LOC104230227, LOC104230243, LOC104230371, LOC104230491, LOC104230628, LOC104230651, LOC104230732, LOC104230734, LOC104230755, LOC104230861, LOC104230866, LOC104231056, LOC104231088, LOC104231139, LOC104231218, LOC104231227, LOC104231363, LOC104231441, LOC104231445, LOC104231468, LOC104231509,
LOC104231776, LOC104231829, LOC104231918, LOC104231987, LOC104232158, LOC104232184, LOC104232293, LOC104232362, LOC104232380, LOC104232568, LOC104232648, LOC104232680, LOC104232790, LOC104232970, LOC104233042, LOC104233193, LOC104233309, LOC104233430, LOC104233439, LOC104233442, LOC104233599, LOC104233700, LOC104234032, LOC104234174, LOC104234431,
LOC104234434, LOC104234485, LOC104234545, LOC104234662, LOC104234677, LOC104234751, LOC104235278, LOC104235279, LOC104235495, LOC104235723, LOC104235758, LOC104235771, LOC104236078, LOC104236108, LOC104236196, LOC104236286, LOC104236454, LOC104236484, LOC104236828, LOC104236885, LOC104237149, LOC104237150, LOC104237448, LOC104237474, LOC104237486,
LOC104237551, LOC104237893, LOC104237938, LOC104237953, LOC104238116, LOC104238181, LOC104238283, LOC104238290, LOC104238394, LOC104238551, LOC104238910, LOC104239313, LOC104239323, LOC104239385, LOC104239407, LOC104239443, LOC104239444, LOC104239619, LOC104239630, LOC104239684, LOC104239732, LOC104240047, LOC104240081, LOC104240132, LOC104240374,
LOC104240412, LOC104240414, LOC104240458, LOC104240752, LOC104240806, LOC104240926, LOC104240941, LOC104241100, LOC104241197, LOC104241250, LOC104241297, LOC104241360, LOC104241678, LOC104242034, LOC104242051, LOC104242286, LOC104242810, LOC104242902, LOC104242933, LOC104242979, LOC104243233, LOC104243333, LOC104243358, LOC104243379, LOC104243386,
LOC104243521, LOC104243724, LOC104243769, LOC104243803, LOC104243852, LOC104244040, LOC104244160, LOC104244326, LOC104244518, LOC104244548, LOC104244594, LOC104244683, LOC104244694, LOC104245033, LOC104245179, LOC104245288, LOC104245425, LOC104245460, LOC104245572, LOC104245622, LOC104245680, LOC104245689, LOC104245949, LOC104245958, LOC104246029,
LOC104246047, LOC104246074, LOC104246115, LOC104246159, LOC104246179, LOC104246276, LOC104246313, LOC104246459, LOC104246641, LOC104246669, LOC104246723, LOC104246964, LOC104247036, LOC104247163, LOC104247181, LOC104247223, LOC104247230, LOC104247276, LOC104247277, LOC104247312, LOC104247388, LOC104247567, LOC104247652, LOC104247745, LOC104247838,
LOC104248343, LOC104248454, LOC104248456, LOC104248507, LOC104248694, LOC104248785, LOC104248791, LOC104248865, LOC104248965, LOC104249045, LOC104249152, LOC104249336, LOC104249435, LOC104249560, LOC104249681, LOC104249820, LOC104250064, ndhK, TRNAA-AGC, TRNAG-CCC, TRNAG-GCC, TRNAL-AAG, TRNAN-GUU, TRNAQ-UUG, TRNAR-ACG,
TRNAR-CCU, TRNAR-UCU, TRNAS-GCU, TRNAS-GGA

Regulon: LOC104215774 targets
